Organism: Petunia axillaris
Source: MapMan bin assignment (PLAZA 5.0)

Genes assigned to this bin (1):
- Peaxi162Scf00025g00014

MapMan bin: Cell wall organisation > sporopollenin > biosynthesis > transcriptional regulator (MS1)
Identifier: 21.8.1.1
Parent bin: Cell wall organisation > sporopollenin > biosynthesis
